EMBL GEMs Holophaga foetida DSM 6591: Amino acids and related molecules
Organism: Holophaga foetida DSM 6591
11 reactions and 8 genes.
The model file names no subsystems; reactions are grouped by the subsystem or pathway that their identifiers have in BiGG, VMH, KEGG or MetaCyc, so a group may be only a fragment of its pathway.

reaction | equation | compartment | EC | gene rule | PMID
DHAD3: Dihydroxy acid dehydratase  2 3 dihydroxy 3 methylpentanoate | (R)-2,3-Dihydroxy-3-methylpentanoate -> H2O + R 2 Oxo 3 methylpentanoate | cytosol | - | WP_005037250.1 | -
ILEDHr: Isoleucine dehydrogenase | H2O + L-Isoleucine + NAD+ <-> H+ + NADH + Ammonium + R 2 Oxo 3 methylpentanoate | cytosol | 1.4.1.20, 1.4.1.9 | - | -
HIBD: 3 hydroxyisobutyrate dehydrogenase | NAD+ + 3-Hydroxy-2-methylpropanoate -> H+ + NADH + 2R 2 Methyl 3 oxopropanoate | cytosol | - | - | -
IG3PS_1: Imidazole glycerol 3 phosphate synthase | L-Glutamine + 5-[(5-phospho-1-deoxyribulos-1-ylamino)methylideneamino]-1-(5-phosphoribosyl)imidazole-4-carboxamide -> 5-Amino-1-(5-Phospho-D-ribosyl)imidazole-4-carboxamide + D-erythro-1-(Imidazol-4-yl)glycerol 3-phosphate + L-Glutamate + 2 H+ | cytosol | 2.4.2.-, 4.1.3.-, 4.3.2. | WP_005037081.1 | -
IGPDH_1: Imidazoleglycerol phosphate dehydratase | D-erythro-1-(Imidazol-4-yl)glycerol 3-phosphate + H+ -> H2O + 3-(Imidazol-4-yl)-2-oxopropyl phosphate | cytosol | 4.2.1.19 | WP_005037073.1 | -
HSTPTr: Histidinol phosphate transaminase | L-Glutamate + 3-(Imidazol-4-yl)-2-oxopropyl phosphate -> 2-Oxoglutarate + H+ + L-Histidinol phosphate | cytosol | 2.6.1.9 | WP_084053207.1 | -
MMSDHir: Methylmalonate semialdehyde dehydrogenase  acylating | CoA + NAD+ + S Methylmalonate semialdehyde -> CO2 + NADH + Propanoyl-CoA | cytosol | - | WP_005038313.1 | -
OCBT_1: Ornithine carbamoyltransferase | Carbamoyl phosphate + L Ornithine <-> L-Citrulline + H+ + Phosphate | cytosol | 2.1.3.3 | WP_005033386.1 | -
PRAMPC_1: Phosphoribosyl AMP cyclohydrolase | H+ + H2O + 1-(5-Phosphoribosyl)-AMP -> 1-(5-Phosphoribosyl)-5-[(5-phosphoribosylamino)methylideneamino]imidazole-4-carboxamide | cytosol | 3.5.4.19 | WP_005037082.1 | -
SHSL3: O succinylhomoserine lyase  methanethiol | O-Succinyl-L-homoserine + Methanethiol -> H+ + L-Methionine + Succinate | cytosol | 4.2.99.9 | - | -
TRPAS1: Tryptophanase  L cysteine | L-Cysteine + H2O -> H+ + Hydrogen sulfide + Ammonium + Pyruvate | cytosol | 4.4.1.1, 4.4.1.28, 4.4.1.8 | WP_005037488.1 | -

Genes: WP_005037250.1, WP_084053207.1, WP_005037081.1, WP_005037073.1, WP_005038313.1, WP_005033386.1, WP_005037082.1, WP_005037488.1